Isopentenyl diphosphate biosynthesis via mevalonate pathway in Synchytrium microbalum

Class: Isoprenoid biosynthesis. Proteins placed by automatic annotation (unreviewed entries).

Sub-pathway: isopentenyl diphosphate from (R)-mevalonate
Step 1 of 3: mevalonate kinase (EC 2.7.1.36). Genes: SmJEL517_g05329 (A0A507BPL4)
  (R)-mevalonate + ATP = (R)-5-phosphomevalonate + ADP + H(+) [RHEA:17065]
Step 3 of 3: diphosphomevalonate decarboxylase (EC 4.1.1.33). Genes: MVD1 (SmJEL517_g05864, A0A507BZB2)
  (R)-5-diphosphomevalonate + ATP = isopentenyl diphosphate + ADP + CO2 + phosphate [RHEA:23732]

Not placed at a step:
Other members. Genes: SmJEL517_g00955 (A0A507CBT5)
